L-methionine biosynthesis via de novo pathway in Hafnia alvei FB1

Class: Amino-acid biosynthesis. Proteins placed by automatic annotation (unreviewed entries).

Sub-pathway: L-homoserine from L-aspartate
Step 1 of 3: aspartate kinase (EC 2.7.2.4). Genes: AT03_02495 (A0A097QXZ1)
  L-aspartate + ATP = 4-phospho-L-aspartate + ADP [RHEA:23776]
Step 1 of 3: aspartate kinase (EC 2.7.2.4); homoserine dehydrogenase (EC 1.1.1.3). Genes: thrA (AT03_18595, A0A097R652), metL (AT03_21445, A0A097R7L0)
  L-aspartate + ATP = 4-phospho-L-aspartate + ADP [RHEA:23776]
  L-homoserine + NAD(+) = L-aspartate 4-semialdehyde + NADH + H(+) [RHEA:15757]
  L-homoserine + NADP(+) = L-aspartate 4-semialdehyde + NADPH + H(+) [RHEA:15761]
Step 2 of 3: aspartate-semialdehyde dehydrogenase (EC 1.2.1.11). Genes: asd (AT03_20985, A0A097R7C8)
  L-aspartate 4-semialdehyde + phosphate + NADP(+) = 4-phospho-L-aspartate + NADPH + H(+) [RHEA:24284]

Sub-pathway: L-methionine from L-homocysteine (MetE route)
Step 1 of 1: 5-methyltetrahydropteroyltriglutamate--homocysteine S-methyltransferase (EC 2.1.1.14). Genes: metE (AT03_01970, A0A097QXR2)
  5-methyltetrahydropteroyltri-L-glutamate + L-homocysteine = tetrahydropteroyltri-L-glutamate + L-methionine [RHEA:21196]

Sub-pathway: L-methionine from L-homocysteine (MetH route)
Step 1 of 1: methionine synthase (EC 2.1.1.13). Genes: metH (AT03_02485, A0A097QY11)
  (6S)-5-methyl-5,6,7,8-tetrahydrofolate + L-homocysteine = (6S)-5,6,7,8-tetrahydrofolate + L-methionine [RHEA:11172]

Sub-pathway: O-succinyl-L-homoserine from L-homoserine
Step 1 of 1: homoserine O-succinyltransferase (EC 2.3.1.46). Genes: metAS (AT03_20060, A0A097R6U8)
  L-homoserine + succinyl-CoA = O-succinyl-L-homoserine + CoA [RHEA:22008]
